One subsystem of Gut microbiome atlas model msp_1837, a genome-scale metabolic model of unclassified Alistipes (metagenomic species pangenome msp_1837): 4 reactions.
The model file names no subsystems; reactions are grouped by the subsystem or pathway that their identifiers have in BiGG, VMH, KEGG or MetaCyc, so a group may be only a fragment of its pathway.

reaction | equation | compartment | EC | gene rule | PMID
3'-Phospho-5'-adenylyl sulfate 3'(2')-phosphohydrolase | H2O + 3-phosphoadenylylsulfate -> Phosphate + H+ + APS | cytosol | 3.1.3.7 | - | -
Sulfur:oxygen oxidoreductase | H2O + O2 + S -> H+ + Sulfite | cytosol | 1.13.11.18 | - | -
Sulfite:oxygen oxidoreductase | H2O + O2 + Sulfite -> H2O2 + Sulfate + H+ | cytosol | 1.8.3.1 | - | -
adenosine 3',5'-bisphosphate,sulfite:oxidized-thioredoxin oxidoreductase | 3-phosphoadenylylsulfate + trdrd -> Adenosine 3-5-bisphosphate + Sulfite + trdox | cytosol | 1.8.4.8 | - | -

Subsystem: Sulfur metabolism